Steroid biosynthesis in Saccharomyces cerevisiae S288C (part 1 of 3)
Subsystem of ecYeastGEM_batch (ecModels, model), a genome-scale metabolic model of Saccharomyces cerevisiae S288C. It holds 370 reactions and 25 genes.

1. C-s24 sterol reductase (No1) (r_0244No1)
   ergosta-5,7,22,24(28)-tetraen-3beta-ol [endoplasmic reticulum] + H+ [endoplasmic reticulum] + NADPH [endoplasmic reticulum] + 0.00040219 prot_P25340 [cytoplasm] → ergosterol [endoplasmic reticulum] + NADP(+) [endoplasmic reticulum]
   Genes: ERG4

2. lanosterol synthase (No1) (r_0698No1)
   (S)-2,3-epoxysqualene + 6.8144e-05 prot_P38604 → lanosterol  (cytoplasm)
   Genes: ERG7

3. cytochrome P450 lanosterol 14-alpha-demethylase (NADP) (No1) (r_0317No1)
   2 H+ + lanosterol + 3 NADPH + 3 oxygen + 8.1699e-05 prot_P10614 + 8.1699e-05 prot_P16603 → 4,4-dimethyl-5alpha-cholesta-8,14,24-trien-3beta-ol + formate + 4 H2O + 3 NADP(+)  (cytoplasm)
   Genes: ERG11 and NCP1

4. C-14 sterol reductase (No1) (r_0231No1)
   4,4-dimethyl-5alpha-cholesta-8,14,24-trien-3beta-ol + H+ + NADPH + 0.00429 prot_P32462 → 14-demethyllanosterol + NADP(+)  (cytoplasm)
   Genes: ERG24

5. C-4 sterol methyl oxidase (4,4-dimethylzymosterol) (No1) (r_0241No1)
   14-demethyllanosterol [cytoplasm] + 5 H+ [cytoplasm] + 3 oxygen [cytoplasm] + 6 Ferrocytochrome b5 [endoplasmic reticulum membrane] + 1.4029e-05 prot_P53045 [cytoplasm] → 4beta-methylzymosterol-4alpha-carboxylic acid [cytoplasm] + 4 H2O [cytoplasm] + 6 Ferricytochrome b5 [endoplasmic reticulum membrane]
   Genes: ERG25

6. C-3 sterol dehydrogenase (4-methylzymosterol) (No1) (r_0235No1)
   4beta-methylzymosterol-4alpha-carboxylic acid + NAD + 2.3304e-08 prot_P53199 → 3-dehydro-4-methylzymosterol + CO2 + NADH  (cytoplasm)
   Genes: ERG26

7. C-3 sterol keto reductase (4-methylzymosterol) (No1) (r_0236No1)
   3-dehydro-4-methylzymosterol + H+ + NADPH + 0.00038052 prot_Q12452 → 4alpha-methylzymosterol + NADP(+)  (cytoplasm)
   Genes: ERG27

8. C-4 methyl sterol oxidase (No1) (r_0238No1)
   4alpha-methylzymosterol + H+ + NADPH + oxygen + 0.00022222 prot_P53045 → H2O + NADP(+) + zymosterol intermediate 1a  (cytoplasm)
   Genes: ERG25

9. C-3 sterol dehydrogenase (No1) (r_0234No1)
   NADP(+) + zymosterol intermediate 1c + 2.3304e-08 prot_P53199 → CO2 + NADPH + zymosterol intermediate 2  (cytoplasm)
   Genes: ERG26

10. C-3 sterol keto reductase (zymosterol) (No1) (r_0237No1)
   H+ + NADPH + zymosterol intermediate 2 + 0.00038052 prot_Q12452 → NADP(+) + zymosterol  (cytoplasm)
   Genes: ERG27

11. S-adenosyl-methionine delta-24-sterol-c-methyltransferase (No1) (r_0986No1)
   S-adenosyl-L-methionine + zymosterol + 0.025253 prot_P25087 → fecosterol + H+ + S-adenosyl-L-homocysteine  (cytoplasm)
   Genes: ERG6

12. C-8 sterol isomerase (No1) (r_0243No1)
   fecosterol + 1.6633e-08 prot_P32352 → episterol  (cytoplasm)
   Genes: ERG2

13. C-5 sterol desaturase (No1) (r_0242No1)
   episterol + H+ + NADPH + oxygen + 0.018519 prot_P32353 → ergosta-5,7,24(28)-trien-3beta-ol + 2 H2O + NADP(+)  (cytoplasm)
   Genes: ERG3

14. C-22 sterol desaturase (NADP) (No1) (r_0233No1)
   ergosta-5,7,24(28)-trien-3beta-ol + H+ + NADPH + oxygen + 0.018519 prot_P54781 → ergosta-5,7,22,24(28)-tetraen-3beta-ol + 2 H2O + NADP(+)  (cytoplasm)
   Genes: ERG5

15. C-4 methyl sterol oxidase (No1) (r_0239No1)
   H+ + NADPH + oxygen + zymosterol intermediate 1a + 0.00022222 prot_P53045 → 2 H2O + NADP(+) + zymosterol intermediate 1b  (cytoplasm)
   Genes: ERG25

16. C-4 methyl sterol oxidase (No1) (r_0240No1)
   NADPH + oxygen + zymosterol intermediate 1b + 0.00022222 prot_P53045 → H2O + NADP(+) + zymosterol intermediate 1c  (cytoplasm)
   Genes: ERG25

17. squalene epoxidase (NAD) (No1) (r_1010No1)
   H+ [endoplasmic reticulum] + NADH [endoplasmic reticulum] + oxygen [endoplasmic reticulum] + squalene [endoplasmic reticulum] + 0.003655 prot_P32476 [cytoplasm] → (S)-2,3-epoxysqualene [endoplasmic reticulum] + H2O [endoplasmic reticulum] + NAD [endoplasmic reticulum]
   Genes: ERG1

18. squalene epoxidase (NADP) (No1) (r_1011No1)
   H+ [endoplasmic reticulum] + NADPH [endoplasmic reticulum] + oxygen [endoplasmic reticulum] + squalene [endoplasmic reticulum] + 0.003655 prot_P32476 [cytoplasm] → (S)-2,3-epoxysqualene [endoplasmic reticulum] + H2O [endoplasmic reticulum] + NADP(+) [endoplasmic reticulum]
   Genes: ERG1

19. squalene synthase (No1) (r_1012No1)
   2 farnesyl diphosphate + H+ + NADPH + 0.00016835 prot_P29704 → 2 diphosphate + NADP(+) + squalene  (cytoplasm)
   Genes: ERG9

20. 1-acyl-sn-glycerol-3-phosphate acyltransferase (1-16:0, 2-18:1), lipid particle (arm) (arm_r_2340)
   oleoyl-CoA + 1-acyl-sn-glycerol 3-phosphate (16:0) → pmet_r_2340  (lipid particle)
   Genes: SLC1 or TGL4 or TGL5

21. 1-acyl-sn-glycerol-3-phosphate acyltransferase (1-16:0, 2-18:1), lipid particle (No1) (r_2340No1)
   0.0037037 prot_P33333 [cytoplasm] + pmet_r_2340 [lipid particle] → CoA [lipid particle] + phosphatidate (1-16:0, 2-18:1) [lipid particle]
   Genes: SLC1

22. 1-acyl-sn-glycerol-3-phosphate acyltransferase (1-16:0, 2-18:1), lipid particle (No2) (r_2340No2)
   pmet_r_2340 [lipid particle] + 2.2584e-05 prot_P36165 [cytoplasm] → CoA [lipid particle] + phosphatidate (1-16:0, 2-18:1) [lipid particle]
   Genes: TGL4

23. 1-acyl-sn-glycerol-3-phosphate acyltransferase (1-16:0, 2-18:1), lipid particle (No3) (r_2340No3)
   pmet_r_2340 [lipid particle] + 2.2584e-05 prot_Q12043 [cytoplasm] → CoA [lipid particle] + phosphatidate (1-16:0, 2-18:1) [lipid particle]
   Genes: TGL5

24. 1-acyl-sn-glycerol-3-phosphate acyltransferase (1-16:1, 2-18:1), lipid particle (arm) (arm_r_2341)
   oleoyl-CoA + 1-acyl-sn-glycerol 3-phosphate (16:1) → pmet_r_2341  (lipid particle)
   Genes: SLC1 or TGL4 or TGL5

25. 1-acyl-sn-glycerol-3-phosphate acyltransferase (1-16:1, 2-18:1), lipid particle (No1) (r_2341No1)
   0.0037037 prot_P33333 [cytoplasm] + pmet_r_2341 [lipid particle] → CoA [lipid particle] + phosphatidate (1-16:1, 2-18:1) [lipid particle]
   Genes: SLC1

26. 1-acyl-sn-glycerol-3-phosphate acyltransferase (1-16:1, 2-18:1), lipid particle (No2) (r_2341No2)
   2.2584e-05 prot_P36165 [cytoplasm] + pmet_r_2341 [lipid particle] → CoA [lipid particle] + phosphatidate (1-16:1, 2-18:1) [lipid particle]
   Genes: TGL4

27. 1-acyl-sn-glycerol-3-phosphate acyltransferase (1-16:1, 2-18:1), lipid particle (No3) (r_2341No3)
   2.2584e-05 prot_Q12043 [cytoplasm] + pmet_r_2341 [lipid particle] → CoA [lipid particle] + phosphatidate (1-16:1, 2-18:1) [lipid particle]
   Genes: TGL5

28. 1-acyl-sn-glycerol-3-phosphate acyltransferase (1-18:0, 2-18:1), lipid particle (arm) (arm_r_2342)
   oleoyl-CoA + 1-acyl-sn-glycerol 3-phosphate (18:0) → pmet_r_2342  (lipid particle)
   Genes: SLC1 or TGL4 or TGL5

29. 1-acyl-sn-glycerol-3-phosphate acyltransferase (1-18:0, 2-18:1), lipid particle (No1) (r_2342No1)
   0.0037037 prot_P33333 [cytoplasm] + pmet_r_2342 [lipid particle] → CoA [lipid particle] + phosphatidate (1-18:0, 2-18:1) [lipid particle]
   Genes: SLC1

30. 1-acyl-sn-glycerol-3-phosphate acyltransferase (1-18:0, 2-18:1), lipid particle (No2) (r_2342No2)
   2.2584e-05 prot_P36165 [cytoplasm] + pmet_r_2342 [lipid particle] → CoA [lipid particle] + phosphatidate (1-18:0, 2-18:1) [lipid particle]
   Genes: TGL4

31. 1-acyl-sn-glycerol-3-phosphate acyltransferase (1-18:0, 2-18:1), lipid particle (No3) (r_2342No3)
   2.2584e-05 prot_Q12043 [cytoplasm] + pmet_r_2342 [lipid particle] → CoA [lipid particle] + phosphatidate (1-18:0, 2-18:1) [lipid particle]
   Genes: TGL5

32. 1-acyl-sn-glycerol-3-phosphate acyltransferase (1-18:1, 2-18:1), lipid particle (arm) (arm_r_2343)
   oleoyl-CoA + 1-acyl-sn-glycerol 3-phosphate (18:1) → pmet_r_2343  (lipid particle)
   Genes: SLC1 or TGL4 or TGL5

33. 1-acyl-sn-glycerol-3-phosphate acyltransferase (1-18:1, 2-18:1), lipid particle (No1) (r_2343No1)
   0.0037037 prot_P33333 [cytoplasm] + pmet_r_2343 [lipid particle] → CoA [lipid particle] + phosphatidate (1-18:1, 2-18:1) [lipid particle]
   Genes: SLC1

34. 1-acyl-sn-glycerol-3-phosphate acyltransferase (1-18:1, 2-18:1), lipid particle (No2) (r_2343No2)
   2.2584e-05 prot_P36165 [cytoplasm] + pmet_r_2343 [lipid particle] → CoA [lipid particle] + phosphatidate (1-18:1, 2-18:1) [lipid particle]
   Genes: TGL4

35. 1-acyl-sn-glycerol-3-phosphate acyltransferase (1-18:1, 2-18:1), lipid particle (No3) (r_2343No3)
   2.2584e-05 prot_Q12043 [cytoplasm] + pmet_r_2343 [lipid particle] → CoA [lipid particle] + phosphatidate (1-18:1, 2-18:1) [lipid particle]
   Genes: TGL5

36. diacylglycerol acyltransferase (1-16:0, 2-16:1, 3-16:0), ER membrane (arm) (arm_r_2368)
   palmitoyl-CoA + diglyceride (1-16:0, 2-16:1) → pmet_r_2368  (endoplasmic reticulum membrane)
   Genes: ARE1 or ARE2 or DGA1

37. diacylglycerol acyltransferase (1-16:0, 2-16:1, 3-16:0), ER membrane (No1) (r_2368No1)
   2.69e-08 prot_P25628 [cytoplasm] + pmet_r_2368 [endoplasmic reticulum membrane] → CoA [endoplasmic reticulum membrane] + triglyceride (1-16:0, 2-16:1, 3-16:0) [endoplasmic reticulum membrane]
   Genes: ARE1

38. diacylglycerol acyltransferase (1-16:0, 2-16:1, 3-16:0), ER membrane (No2) (r_2368No2)
   2.69e-08 prot_P53629 [cytoplasm] + pmet_r_2368 [endoplasmic reticulum membrane] → CoA [endoplasmic reticulum membrane] + triglyceride (1-16:0, 2-16:1, 3-16:0) [endoplasmic reticulum membrane]
   Genes: ARE2

39. diacylglycerol acyltransferase (1-16:0, 2-16:1, 3-16:0), ER membrane (No3) (r_2368No3)
   pmet_r_2368 [endoplasmic reticulum membrane] + 0.00030193 prot_Q08650 [cytoplasm] → CoA [endoplasmic reticulum membrane] + triglyceride (1-16:0, 2-16:1, 3-16:0) [endoplasmic reticulum membrane]
   Genes: DGA1

40. diacylglycerol acyltransferase (1-16:0, 2-18:1, 3-16:0), ER membrane (arm) (arm_r_2369)
   palmitoyl-CoA + diglyceride (1-16:0, 2-18:1) → pmet_r_2369  (endoplasmic reticulum membrane)
   Genes: ARE1 or ARE2 or DGA1

41. diacylglycerol acyltransferase (1-16:0, 2-18:1, 3-16:0), ER membrane (No1) (r_2369No1)
   2.69e-08 prot_P25628 [cytoplasm] + pmet_r_2369 [endoplasmic reticulum membrane] → CoA [endoplasmic reticulum membrane] + triglyceride (1-16:0, 2-18:1, 3-16:0) [endoplasmic reticulum membrane]
   Genes: ARE1

42. diacylglycerol acyltransferase (1-16:0, 2-18:1, 3-16:0), ER membrane (No2) (r_2369No2)
   2.69e-08 prot_P53629 [cytoplasm] + pmet_r_2369 [endoplasmic reticulum membrane] → CoA [endoplasmic reticulum membrane] + triglyceride (1-16:0, 2-18:1, 3-16:0) [endoplasmic reticulum membrane]
   Genes: ARE2

43. diacylglycerol acyltransferase (1-16:0, 2-18:1, 3-16:0), ER membrane (No3) (r_2369No3)
   0.00030193 prot_Q08650 [cytoplasm] + pmet_r_2369 [endoplasmic reticulum membrane] → CoA [endoplasmic reticulum membrane] + triglyceride (1-16:0, 2-18:1, 3-16:0) [endoplasmic reticulum membrane]
   Genes: DGA1

44. diacylglycerol acyltransferase (1-16:1, 2-16:1, 3-16:0), ER membrane (arm) (arm_r_2370)
   palmitoyl-CoA + diglyceride (1-16:1, 2-16:1) → pmet_r_2370  (endoplasmic reticulum membrane)
   Genes: ARE1 or ARE2 or DGA1

45. diacylglycerol acyltransferase (1-16:1, 2-16:1, 3-16:0), ER membrane (No1) (r_2370No1)
   2.69e-08 prot_P25628 [cytoplasm] + pmet_r_2370 [endoplasmic reticulum membrane] → CoA [endoplasmic reticulum membrane] + triglyceride (1-16:1, 2-16:1, 3-16:0) [endoplasmic reticulum membrane]
   Genes: ARE1

46. diacylglycerol acyltransferase (1-16:1, 2-16:1, 3-16:0), ER membrane (No2) (r_2370No2)
   2.69e-08 prot_P53629 [cytoplasm] + pmet_r_2370 [endoplasmic reticulum membrane] → CoA [endoplasmic reticulum membrane] + triglyceride (1-16:1, 2-16:1, 3-16:0) [endoplasmic reticulum membrane]
   Genes: ARE2

47. diacylglycerol acyltransferase (1-16:1, 2-16:1, 3-16:0), ER membrane (No3) (r_2370No3)
   0.00030193 prot_Q08650 [cytoplasm] + pmet_r_2370 [endoplasmic reticulum membrane] → CoA [endoplasmic reticulum membrane] + triglyceride (1-16:1, 2-16:1, 3-16:0) [endoplasmic reticulum membrane]
   Genes: DGA1

48. diacylglycerol acyltransferase (1-16:1, 2-18:1, 3-16:0), ER membrane (arm) (arm_r_2371)
   palmitoyl-CoA + diglyceride (1-16:1, 2-18:1) → pmet_r_2371  (endoplasmic reticulum membrane)
   Genes: ARE1 or ARE2 or DGA1

49. diacylglycerol acyltransferase (1-16:1, 2-18:1, 3-16:0), ER membrane (No1) (r_2371No1)
   2.69e-08 prot_P25628 [cytoplasm] + pmet_r_2371 [endoplasmic reticulum membrane] → CoA [endoplasmic reticulum membrane] + triglyceride (1-16:1, 2-18:1, 3-16:0) [endoplasmic reticulum membrane]
   Genes: ARE1

50. diacylglycerol acyltransferase (1-16:1, 2-18:1, 3-16:0), ER membrane (No2) (r_2371No2)
   2.69e-08 prot_P53629 [cytoplasm] + pmet_r_2371 [endoplasmic reticulum membrane] → CoA [endoplasmic reticulum membrane] + triglyceride (1-16:1, 2-18:1, 3-16:0) [endoplasmic reticulum membrane]
   Genes: ARE2

51. diacylglycerol acyltransferase (1-16:1, 2-18:1, 3-16:0), ER membrane (No3) (r_2371No3)
   0.00030193 prot_Q08650 [cytoplasm] + pmet_r_2371 [endoplasmic reticulum membrane] → CoA [endoplasmic reticulum membrane] + triglyceride (1-16:1, 2-18:1, 3-16:0) [endoplasmic reticulum membrane]
   Genes: DGA1

52. diacylglycerol acyltransferase (1-18:0, 2-16:1, 3-16:0), ER membrane (arm) (arm_r_2372)
   palmitoyl-CoA + diglyceride (1-18:0, 2-16:1) → pmet_r_2372  (endoplasmic reticulum membrane)
   Genes: ARE1 or ARE2 or DGA1

53. diacylglycerol acyltransferase (1-18:0, 2-16:1, 3-16:0), ER membrane (No1) (r_2372No1)
   2.69e-08 prot_P25628 [cytoplasm] + pmet_r_2372 [endoplasmic reticulum membrane] → CoA [endoplasmic reticulum membrane] + triglyceride (1-18:0, 2-16:1, 3-16:0) [endoplasmic reticulum membrane]
   Genes: ARE1

54. diacylglycerol acyltransferase (1-18:0, 2-16:1, 3-16:0), ER membrane (No2) (r_2372No2)
   2.69e-08 prot_P53629 [cytoplasm] + pmet_r_2372 [endoplasmic reticulum membrane] → CoA [endoplasmic reticulum membrane] + triglyceride (1-18:0, 2-16:1, 3-16:0) [endoplasmic reticulum membrane]
   Genes: ARE2

55. diacylglycerol acyltransferase (1-18:0, 2-16:1, 3-16:0), ER membrane (No3) (r_2372No3)
   0.00030193 prot_Q08650 [cytoplasm] + pmet_r_2372 [endoplasmic reticulum membrane] → CoA [endoplasmic reticulum membrane] + triglyceride (1-18:0, 2-16:1, 3-16:0) [endoplasmic reticulum membrane]
   Genes: DGA1

56. diacylglycerol acyltransferase (1-18:0, 2-18:1, 3-16:0), ER membrane (arm) (arm_r_2373)
   palmitoyl-CoA + diglyceride (1-18:0, 2-18:1) → pmet_r_2373  (endoplasmic reticulum membrane)
   Genes: ARE1 or ARE2 or DGA1

57. diacylglycerol acyltransferase (1-18:0, 2-18:1, 3-16:0), ER membrane (No1) (r_2373No1)
   2.69e-08 prot_P25628 [cytoplasm] + pmet_r_2373 [endoplasmic reticulum membrane] → CoA [endoplasmic reticulum membrane] + triglyceride (1-18:0, 2-18:1, 3-16:0) [endoplasmic reticulum membrane]
   Genes: ARE1

58. diacylglycerol acyltransferase (1-18:0, 2-18:1, 3-16:0), ER membrane (No2) (r_2373No2)
   2.69e-08 prot_P53629 [cytoplasm] + pmet_r_2373 [endoplasmic reticulum membrane] → CoA [endoplasmic reticulum membrane] + triglyceride (1-18:0, 2-18:1, 3-16:0) [endoplasmic reticulum membrane]
   Genes: ARE2

59. diacylglycerol acyltransferase (1-18:0, 2-18:1, 3-16:0), ER membrane (No3) (r_2373No3)
   0.00030193 prot_Q08650 [cytoplasm] + pmet_r_2373 [endoplasmic reticulum membrane] → CoA [endoplasmic reticulum membrane] + triglyceride (1-18:0, 2-18:1, 3-16:0) [endoplasmic reticulum membrane]
   Genes: DGA1

60. diacylglycerol acyltransferase (1-18:1, 2-16:1, 3-16:0), ER membrane (arm) (arm_r_2374)
   palmitoyl-CoA + diglyceride (1-18:1, 2-16:1) → pmet_r_2374  (endoplasmic reticulum membrane)
   Genes: ARE1 or ARE2 or DGA1

61. diacylglycerol acyltransferase (1-18:1, 2-16:1, 3-16:0), ER membrane (No1) (r_2374No1)
   2.69e-08 prot_P25628 [cytoplasm] + pmet_r_2374 [endoplasmic reticulum membrane] → CoA [endoplasmic reticulum membrane] + triglyceride (1-18:1, 2-16:1, 3-16:0) [endoplasmic reticulum membrane]
   Genes: ARE1

62. diacylglycerol acyltransferase (1-18:1, 2-16:1, 3-16:0), ER membrane (No2) (r_2374No2)
   2.69e-08 prot_P53629 [cytoplasm] + pmet_r_2374 [endoplasmic reticulum membrane] → CoA [endoplasmic reticulum membrane] + triglyceride (1-18:1, 2-16:1, 3-16:0) [endoplasmic reticulum membrane]
   Genes: ARE2

63. diacylglycerol acyltransferase (1-18:1, 2-16:1, 3-16:0), ER membrane (No3) (r_2374No3)
   0.00030193 prot_Q08650 [cytoplasm] + pmet_r_2374 [endoplasmic reticulum membrane] → CoA [endoplasmic reticulum membrane] + triglyceride (1-18:1, 2-16:1, 3-16:0) [endoplasmic reticulum membrane]
   Genes: DGA1

64. diacylglycerol acyltransferase (1-18:1, 2-18:1, 3-16:0), ER membrane (arm) (arm_r_2375)
   palmitoyl-CoA + diglyceride (1-18:1, 2-18:1) → pmet_r_2375  (endoplasmic reticulum membrane)
   Genes: ARE1 or ARE2 or DGA1

65. diacylglycerol acyltransferase (1-18:1, 2-18:1, 3-16:0), ER membrane (No1) (r_2375No1)
   2.69e-08 prot_P25628 [cytoplasm] + pmet_r_2375 [endoplasmic reticulum membrane] → CoA [endoplasmic reticulum membrane] + triglyceride (1-18:1, 2-18:1, 3-16:0) [endoplasmic reticulum membrane]
   Genes: ARE1

66. diacylglycerol acyltransferase (1-18:1, 2-18:1, 3-16:0), ER membrane (No2) (r_2375No2)
   2.69e-08 prot_P53629 [cytoplasm] + pmet_r_2375 [endoplasmic reticulum membrane] → CoA [endoplasmic reticulum membrane] + triglyceride (1-18:1, 2-18:1, 3-16:0) [endoplasmic reticulum membrane]
   Genes: ARE2

67. diacylglycerol acyltransferase (1-18:1, 2-18:1, 3-16:0), ER membrane (No3) (r_2375No3)
   0.00030193 prot_Q08650 [cytoplasm] + pmet_r_2375 [endoplasmic reticulum membrane] → CoA [endoplasmic reticulum membrane] + triglyceride (1-18:1, 2-18:1, 3-16:0) [endoplasmic reticulum membrane]
   Genes: DGA1

68. diacylglycerol acyltransferase (1-16:0, 2-16:1, 3-18:0), ER membrane (arm) (arm_r_2384)
   stearoyl-CoA + diglyceride (1-16:0, 2-16:1) → pmet_r_2384  (endoplasmic reticulum membrane)
   Genes: ARE1 or ARE2 or DGA1

69. diacylglycerol acyltransferase (1-16:0, 2-16:1, 3-18:0), ER membrane (No1) (r_2384No1)
   2.69e-08 prot_P25628 [cytoplasm] + pmet_r_2384 [endoplasmic reticulum membrane] → CoA [endoplasmic reticulum membrane] + triglyceride (1-16:0, 2-16:1, 3-18:0) [endoplasmic reticulum membrane]
   Genes: ARE1

70. diacylglycerol acyltransferase (1-16:0, 2-16:1, 3-18:0), ER membrane (No2) (r_2384No2)
   2.69e-08 prot_P53629 [cytoplasm] + pmet_r_2384 [endoplasmic reticulum membrane] → CoA [endoplasmic reticulum membrane] + triglyceride (1-16:0, 2-16:1, 3-18:0) [endoplasmic reticulum membrane]
   Genes: ARE2

71. diacylglycerol acyltransferase (1-16:0, 2-16:1, 3-18:0), ER membrane (No3) (r_2384No3)
   0.00030193 prot_Q08650 [cytoplasm] + pmet_r_2384 [endoplasmic reticulum membrane] → CoA [endoplasmic reticulum membrane] + triglyceride (1-16:0, 2-16:1, 3-18:0) [endoplasmic reticulum membrane]
   Genes: DGA1

72. diacylglycerol acyltransferase (1-16:0, 2-18:1, 3-18:0), ER membrane (arm) (arm_r_2385)
   stearoyl-CoA + diglyceride (1-16:0, 2-18:1) → pmet_r_2385  (endoplasmic reticulum membrane)
   Genes: ARE1 or ARE2 or DGA1

73. diacylglycerol acyltransferase (1-16:0, 2-18:1, 3-18:0), ER membrane (No1) (r_2385No1)
   2.69e-08 prot_P25628 [cytoplasm] + pmet_r_2385 [endoplasmic reticulum membrane] → CoA [endoplasmic reticulum membrane] + triglyceride (1-16:0, 2-18:1, 3-18:0) [endoplasmic reticulum membrane]
   Genes: ARE1

74. diacylglycerol acyltransferase (1-16:0, 2-18:1, 3-18:0), ER membrane (No2) (r_2385No2)
   2.69e-08 prot_P53629 [cytoplasm] + pmet_r_2385 [endoplasmic reticulum membrane] → CoA [endoplasmic reticulum membrane] + triglyceride (1-16:0, 2-18:1, 3-18:0) [endoplasmic reticulum membrane]
   Genes: ARE2

75. diacylglycerol acyltransferase (1-16:0, 2-18:1, 3-18:0), ER membrane (No3) (r_2385No3)
   0.00030193 prot_Q08650 [cytoplasm] + pmet_r_2385 [endoplasmic reticulum membrane] → CoA [endoplasmic reticulum membrane] + triglyceride (1-16:0, 2-18:1, 3-18:0) [endoplasmic reticulum membrane]
   Genes: DGA1

76. diacylglycerol acyltransferase (1-16:1, 2-16:1, 3-18:0), ER membrane (arm) (arm_r_2386)
   stearoyl-CoA + diglyceride (1-16:1, 2-16:1) → pmet_r_2386  (endoplasmic reticulum membrane)
   Genes: ARE1 or ARE2 or DGA1

77. diacylglycerol acyltransferase (1-16:1, 2-16:1, 3-18:0), ER membrane (No1) (r_2386No1)
   2.69e-08 prot_P25628 [cytoplasm] + pmet_r_2386 [endoplasmic reticulum membrane] → CoA [endoplasmic reticulum membrane] + triglyceride (1-16:1, 2-16:1, 3-18:0) [endoplasmic reticulum membrane]
   Genes: ARE1

78. diacylglycerol acyltransferase (1-16:1, 2-16:1, 3-18:0), ER membrane (No2) (r_2386No2)
   2.69e-08 prot_P53629 [cytoplasm] + pmet_r_2386 [endoplasmic reticulum membrane] → CoA [endoplasmic reticulum membrane] + triglyceride (1-16:1, 2-16:1, 3-18:0) [endoplasmic reticulum membrane]
   Genes: ARE2

79. diacylglycerol acyltransferase (1-16:1, 2-16:1, 3-18:0), ER membrane (No3) (r_2386No3)
   0.00030193 prot_Q08650 [cytoplasm] + pmet_r_2386 [endoplasmic reticulum membrane] → CoA [endoplasmic reticulum membrane] + triglyceride (1-16:1, 2-16:1, 3-18:0) [endoplasmic reticulum membrane]
   Genes: DGA1

80. diacylglycerol acyltransferase (1-16:1, 2-18:1, 3-18:0), ER membrane (arm) (arm_r_2387)
   stearoyl-CoA + diglyceride (1-16:1, 2-18:1) → pmet_r_2387  (endoplasmic reticulum membrane)
   Genes: ARE1 or ARE2 or DGA1

81. diacylglycerol acyltransferase (1-16:1, 2-18:1, 3-18:0), ER membrane (No1) (r_2387No1)
   2.69e-08 prot_P25628 [cytoplasm] + pmet_r_2387 [endoplasmic reticulum membrane] → CoA [endoplasmic reticulum membrane] + triglyceride (1-16:1, 2-18:1, 3-18:0) [endoplasmic reticulum membrane]
   Genes: ARE1

82. diacylglycerol acyltransferase (1-16:1, 2-18:1, 3-18:0), ER membrane (No2) (r_2387No2)
   2.69e-08 prot_P53629 [cytoplasm] + pmet_r_2387 [endoplasmic reticulum membrane] → CoA [endoplasmic reticulum membrane] + triglyceride (1-16:1, 2-18:1, 3-18:0) [endoplasmic reticulum membrane]
   Genes: ARE2

83. diacylglycerol acyltransferase (1-16:1, 2-18:1, 3-18:0), ER membrane (No3) (r_2387No3)
   0.00030193 prot_Q08650 [cytoplasm] + pmet_r_2387 [endoplasmic reticulum membrane] → CoA [endoplasmic reticulum membrane] + triglyceride (1-16:1, 2-18:1, 3-18:0) [endoplasmic reticulum membrane]
   Genes: DGA1

84. diacylglycerol acyltransferase (1-18:0, 2-16:1, 3-18:0), ER membrane (arm) (arm_r_2388)
   stearoyl-CoA + diglyceride (1-18:0, 2-16:1) → pmet_r_2388  (endoplasmic reticulum membrane)
   Genes: ARE1 or ARE2 or DGA1

85. diacylglycerol acyltransferase (1-18:0, 2-16:1, 3-18:0), ER membrane (No1) (r_2388No1)
   2.69e-08 prot_P25628 [cytoplasm] + pmet_r_2388 [endoplasmic reticulum membrane] → CoA [endoplasmic reticulum membrane] + triglyceride (1-18:0, 2-16:1, 3-18:0) [endoplasmic reticulum membrane]
   Genes: ARE1

86. diacylglycerol acyltransferase (1-18:0, 2-16:1, 3-18:0), ER membrane (No2) (r_2388No2)
   2.69e-08 prot_P53629 [cytoplasm] + pmet_r_2388 [endoplasmic reticulum membrane] → CoA [endoplasmic reticulum membrane] + triglyceride (1-18:0, 2-16:1, 3-18:0) [endoplasmic reticulum membrane]
   Genes: ARE2

87. diacylglycerol acyltransferase (1-18:0, 2-16:1, 3-18:0), ER membrane (No3) (r_2388No3)
   0.00030193 prot_Q08650 [cytoplasm] + pmet_r_2388 [endoplasmic reticulum membrane] → CoA [endoplasmic reticulum membrane] + triglyceride (1-18:0, 2-16:1, 3-18:0) [endoplasmic reticulum membrane]
   Genes: DGA1

88. diacylglycerol acyltransferase (1-18:0, 2-18:1, 3-18:0), ER membrane (arm) (arm_r_2389)
   stearoyl-CoA + diglyceride (1-18:0, 2-18:1) → pmet_r_2389  (endoplasmic reticulum membrane)
   Genes: ARE1 or ARE2 or DGA1

89. diacylglycerol acyltransferase (1-18:0, 2-18:1, 3-18:0), ER membrane (No1) (r_2389No1)
   2.69e-08 prot_P25628 [cytoplasm] + pmet_r_2389 [endoplasmic reticulum membrane] → CoA [endoplasmic reticulum membrane] + triglyceride (1-18:0, 2-18:1, 3-18:0) [endoplasmic reticulum membrane]
   Genes: ARE1

90. diacylglycerol acyltransferase (1-18:0, 2-18:1, 3-18:0), ER membrane (No2) (r_2389No2)
   2.69e-08 prot_P53629 [cytoplasm] + pmet_r_2389 [endoplasmic reticulum membrane] → CoA [endoplasmic reticulum membrane] + triglyceride (1-18:0, 2-18:1, 3-18:0) [endoplasmic reticulum membrane]
   Genes: ARE2

91. diacylglycerol acyltransferase (1-18:0, 2-18:1, 3-18:0), ER membrane (No3) (r_2389No3)
   0.00030193 prot_Q08650 [cytoplasm] + pmet_r_2389 [endoplasmic reticulum membrane] → CoA [endoplasmic reticulum membrane] + triglyceride (1-18:0, 2-18:1, 3-18:0) [endoplasmic reticulum membrane]
   Genes: DGA1

92. diacylglycerol acyltransferase (1-18:1, 2-16:1, 3-18:0), ER membrane (arm) (arm_r_2390)
   stearoyl-CoA + diglyceride (1-18:1, 2-16:1) → pmet_r_2390  (endoplasmic reticulum membrane)
   Genes: ARE1 or ARE2 or DGA1

93. diacylglycerol acyltransferase (1-18:1, 2-16:1, 3-18:0), ER membrane (No1) (r_2390No1)
   2.69e-08 prot_P25628 [cytoplasm] + pmet_r_2390 [endoplasmic reticulum membrane] → CoA [endoplasmic reticulum membrane] + triglyceride (1-18:1, 2-16:1, 3-18:0) [endoplasmic reticulum membrane]
   Genes: ARE1

94. diacylglycerol acyltransferase (1-18:1, 2-16:1, 3-18:0), ER membrane (No2) (r_2390No2)
   2.69e-08 prot_P53629 [cytoplasm] + pmet_r_2390 [endoplasmic reticulum membrane] → CoA [endoplasmic reticulum membrane] + triglyceride (1-18:1, 2-16:1, 3-18:0) [endoplasmic reticulum membrane]
   Genes: ARE2

95. diacylglycerol acyltransferase (1-18:1, 2-16:1, 3-18:0), ER membrane (No3) (r_2390No3)
   0.00030193 prot_Q08650 [cytoplasm] + pmet_r_2390 [endoplasmic reticulum membrane] → CoA [endoplasmic reticulum membrane] + triglyceride (1-18:1, 2-16:1, 3-18:0) [endoplasmic reticulum membrane]
   Genes: DGA1

96. diacylglycerol acyltransferase (1-18:1, 2-18:1, 3-18:0), ER membrane (arm) (arm_r_2391)
   stearoyl-CoA + diglyceride (1-18:1, 2-18:1) → pmet_r_2391  (endoplasmic reticulum membrane)
   Genes: ARE1 or ARE2 or DGA1

97. diacylglycerol acyltransferase (1-18:1, 2-18:1, 3-18:0), ER membrane (No1) (r_2391No1)
   2.69e-08 prot_P25628 [cytoplasm] + pmet_r_2391 [endoplasmic reticulum membrane] → CoA [endoplasmic reticulum membrane] + triglyceride (1-18:1, 2-18:1, 3-18:0) [endoplasmic reticulum membrane]
   Genes: ARE1

98. diacylglycerol acyltransferase (1-18:1, 2-18:1, 3-18:0), ER membrane (No2) (r_2391No2)
   2.69e-08 prot_P53629 [cytoplasm] + pmet_r_2391 [endoplasmic reticulum membrane] → CoA [endoplasmic reticulum membrane] + triglyceride (1-18:1, 2-18:1, 3-18:0) [endoplasmic reticulum membrane]
   Genes: ARE2

99. diacylglycerol acyltransferase (1-18:1, 2-18:1, 3-18:0), ER membrane (No3) (r_2391No3)
   0.00030193 prot_Q08650 [cytoplasm] + pmet_r_2391 [endoplasmic reticulum membrane] → CoA [endoplasmic reticulum membrane] + triglyceride (1-18:1, 2-18:1, 3-18:0) [endoplasmic reticulum membrane]
   Genes: DGA1

100. ergosteryl ester hydrolase (16:1), lipid particle (arm) (arm_r_3252)
   ergosteryl palmitoleate + H2O → pmet_r_3252  (lipid particle)
   Genes: TGL1 or YEH1

101. ergosteryl ester hydrolase (16:1), lipid particle (No1) (r_3252No1)
   pmet_r_3252 [lipid particle] + 0.079365 prot_P34163 [cytoplasm] → ergosterol [lipid particle] + H+ [lipid particle] + palmitoleate [lipid particle]
   Genes: TGL1

102. ergosteryl ester hydrolase (16:1), lipid particle (No2) (r_3252No2)
   pmet_r_3252 [lipid particle] + 0.079365 prot_Q07804 [cytoplasm] → ergosterol [lipid particle] + H+ [lipid particle] + palmitoleate [lipid particle]
   Genes: YEH1

103. ergosteryl ester hydrolase (18:1), lipid particle (arm) (arm_r_3253)
   H2O + ergosteryl oleate → pmet_r_3253  (lipid particle)
   Genes: TGL1 or YEH1

104. ergosteryl ester hydrolase (18:1), lipid particle (No1) (r_3253No1)
   0.079365 prot_P34163 [cytoplasm] + pmet_r_3253 [lipid particle] → ergosterol [lipid particle] + H+ [lipid particle] + oleate [lipid particle]
   Genes: TGL1

105. ergosteryl ester hydrolase (18:1), lipid particle (No2) (r_3253No2)
   0.079365 prot_Q07804 [cytoplasm] + pmet_r_3253 [lipid particle] → ergosterol [lipid particle] + H+ [lipid particle] + oleate [lipid particle]
   Genes: YEH1

106. TAG lipase (1-16:0, 2-16:1, 3-16:0), lipid particle (arm) (arm_r_3264)
   triglyceride (1-16:0, 2-16:1, 3-16:0) + H2O → pmet_r_3264  (lipid particle)
   Genes: LDH1 or TGL4 or TGL3 or TGL5 or ATG15

107. TAG lipase (1-16:0, 2-16:1, 3-16:0), lipid particle (No1) (r_3264No1)
   pmet_r_3264 [lipid particle] + 2.2584e-05 prot_P38139 [cytoplasm] → H+ [lipid particle] + palmitate [lipid particle] + diglyceride (1-16:0, 2-16:1) [lipid particle]
   Genes: LDH1

108. TAG lipase (1-16:0, 2-16:1, 3-16:0), lipid particle (No2) (r_3264No2)
   2.2584e-05 prot_P36165 [cytoplasm] + pmet_r_3264 [lipid particle] → H+ [lipid particle] + palmitate [lipid particle] + diglyceride (1-16:0, 2-16:1) [lipid particle]
   Genes: TGL4

109. TAG lipase (1-16:0, 2-16:1, 3-16:0), lipid particle (No3) (r_3264No3)
   pmet_r_3264 [lipid particle] + 2.2584e-05 prot_P40308 [cytoplasm] → H+ [lipid particle] + palmitate [lipid particle] + diglyceride (1-16:0, 2-16:1) [lipid particle]
   Genes: TGL3

110. TAG lipase (1-16:0, 2-16:1, 3-16:0), lipid particle (No4) (r_3264No4)
   2.2584e-05 prot_Q12043 [cytoplasm] + pmet_r_3264 [lipid particle] → H+ [lipid particle] + palmitate [lipid particle] + diglyceride (1-16:0, 2-16:1) [lipid particle]
   Genes: TGL5

111. TAG lipase (1-16:0, 2-16:1, 3-16:0), lipid particle (No5) (r_3264No5)
   pmet_r_3264 [lipid particle] + 2.2584e-05 prot_P25641 [cytoplasm] → H+ [lipid particle] + palmitate [lipid particle] + diglyceride (1-16:0, 2-16:1) [lipid particle]
   Genes: ATG15

112. TAG lipase (1-16:0, 2-16:1, 3-16:1), lipid particle (arm) (arm_r_3265)
   triglyceride (1-16:0, 2-16:1, 3-16:1) + H2O → pmet_r_3265  (lipid particle)
   Genes: LDH1 or TGL4 or TGL3 or TGL5

113. TAG lipase (1-16:0, 2-16:1, 3-16:1), lipid particle (No1) (r_3265No1)
   2.2584e-05 prot_P38139 [cytoplasm] + pmet_r_3265 [lipid particle] → H+ [lipid particle] + palmitoleate [lipid particle] + diglyceride (1-16:0, 2-16:1) [lipid particle]
   Genes: LDH1

114. TAG lipase (1-16:0, 2-16:1, 3-16:1), lipid particle (No2) (r_3265No2)
   2.2584e-05 prot_P36165 [cytoplasm] + pmet_r_3265 [lipid particle] → H+ [lipid particle] + palmitoleate [lipid particle] + diglyceride (1-16:0, 2-16:1) [lipid particle]
   Genes: TGL4

115. TAG lipase (1-16:0, 2-16:1, 3-16:1), lipid particle (No3) (r_3265No3)
   2.2584e-05 prot_P40308 [cytoplasm] + pmet_r_3265 [lipid particle] → H+ [lipid particle] + palmitoleate [lipid particle] + diglyceride (1-16:0, 2-16:1) [lipid particle]
   Genes: TGL3

116. TAG lipase (1-16:0, 2-16:1, 3-16:1), lipid particle (No4) (r_3265No4)
   2.2584e-05 prot_Q12043 [cytoplasm] + pmet_r_3265 [lipid particle] → H+ [lipid particle] + palmitoleate [lipid particle] + diglyceride (1-16:0, 2-16:1) [lipid particle]
   Genes: TGL5

117. TAG lipase (1-16:0, 2-16:1, 3-18:0), lipid particle (arm) (arm_r_3266)
   triglyceride (1-16:0, 2-16:1, 3-18:0) + H2O → pmet_r_3266  (lipid particle)
   Genes: LDH1 or TGL4 or TGL3 or TGL5

118. TAG lipase (1-16:0, 2-16:1, 3-18:0), lipid particle (No1) (r_3266No1)
   2.2584e-05 prot_P38139 [cytoplasm] + pmet_r_3266 [lipid particle] → H+ [lipid particle] + stearate [lipid particle] + diglyceride (1-16:0, 2-16:1) [lipid particle]
   Genes: LDH1

119. TAG lipase (1-16:0, 2-16:1, 3-18:0), lipid particle (No2) (r_3266No2)
   2.2584e-05 prot_P36165 [cytoplasm] + pmet_r_3266 [lipid particle] → H+ [lipid particle] + stearate [lipid particle] + diglyceride (1-16:0, 2-16:1) [lipid particle]
   Genes: TGL4

120. TAG lipase (1-16:0, 2-16:1, 3-18:0), lipid particle (No3) (r_3266No3)
   2.2584e-05 prot_P40308 [cytoplasm] + pmet_r_3266 [lipid particle] → H+ [lipid particle] + stearate [lipid particle] + diglyceride (1-16:0, 2-16:1) [lipid particle]
   Genes: TGL3

121. TAG lipase (1-16:0, 2-16:1, 3-18:0), lipid particle (No4) (r_3266No4)
   2.2584e-05 prot_Q12043 [cytoplasm] + pmet_r_3266 [lipid particle] → H+ [lipid particle] + stearate [lipid particle] + diglyceride (1-16:0, 2-16:1) [lipid particle]
   Genes: TGL5

122. TAG lipase (1-16:0, 2-16:1, 3-18:1), lipid particle (arm) (arm_r_3267)
   triglyceride (1-16:0, 2-16:1, 3-18:1) + H2O → pmet_r_3267  (lipid particle)
   Genes: LDH1 or TGL4 or TGL3 or TGL5

123. TAG lipase (1-16:0, 2-16:1, 3-18:1), lipid particle (No1) (r_3267No1)
   2.2584e-05 prot_P38139 [cytoplasm] + pmet_r_3267 [lipid particle] → H+ [lipid particle] + oleate [lipid particle] + diglyceride (1-16:0, 2-16:1) [lipid particle]
   Genes: LDH1

124. TAG lipase (1-16:0, 2-16:1, 3-18:1), lipid particle (No2) (r_3267No2)
   2.2584e-05 prot_P36165 [cytoplasm] + pmet_r_3267 [lipid particle] → H+ [lipid particle] + oleate [lipid particle] + diglyceride (1-16:0, 2-16:1) [lipid particle]
   Genes: TGL4

125. TAG lipase (1-16:0, 2-16:1, 3-18:1), lipid particle (No3) (r_3267No3)
   2.2584e-05 prot_P40308 [cytoplasm] + pmet_r_3267 [lipid particle] → H+ [lipid particle] + oleate [lipid particle] + diglyceride (1-16:0, 2-16:1) [lipid particle]
   Genes: TGL3

126. TAG lipase (1-16:0, 2-16:1, 3-18:1), lipid particle (No4) (r_3267No4)
   2.2584e-05 prot_Q12043 [cytoplasm] + pmet_r_3267 [lipid particle] → H+ [lipid particle] + oleate [lipid particle] + diglyceride (1-16:0, 2-16:1) [lipid particle]
   Genes: TGL5